Gluconeogenesis in Providencia stuartii MRSN 2154

Genome GCF_000259175.1 (Gammaproteobacteria); 4 of 6 orthologous groups present.

- PpsA, Phosphoenolpyruvate synthase/pyruvate phosphate dikinase (COG0574; EC 2.7.9.1;EC 2.7.9.2): S70_RS15170 (WP_014657727.1, 836 aa), S70_RS19045 (WP_014658213.1, 791 aa)
  pyruvate + phosphate + ATP = phosphoenolpyruvate + AMP + diphosphate + H(+); pyruvate + ATP + H2O = phosphoenolpyruvate + AMP + phosphate + 2 H(+)
- PckA, Phosphoenolpyruvate carboxykinase, ATP-dependent (COG1866; EC 4.1.1.49): S70_RS09810 (WP_004916041.1, 539 aa)
  oxaloacetate + ATP = phosphoenolpyruvate + ADP + CO2
- Fbp, Fructose-1,6-bisphosphatase (COG0158; EC 3.1.3.11): S70_RS11870 (WP_004915725.1, 335 aa)
  beta-D-fructose 1,6-bisphosphate + H2O = beta-D-fructose 6-phosphate + phosphate
- SuhB, Archaeal fructose-1,6-bisphosphatase (COG0483; EC 3.1.3.11): S70_RS02980 (WP_014656325.1, 267 aa), S70_RS07825 (WP_014656881.1, 264 aa), S70_RS09520 (WP_014657079.1, 262 aa)
  beta-D-fructose 1,6-bisphosphate + H2O = beta-D-fructose 6-phosphate + phosphate
Not found in this genome: PckG (COG1274), FbpC (COG3855)
